EMBL GEMs Epibacterium ulvae U95: Fatty acid activation
Organism: Epibacterium ulvae U95
4 reactions and 1 gene.
The model file names no subsystems; reactions are grouped by the subsystem or pathway that their identifiers have in BiGG, VMH, KEGG or MetaCyc, so a group may be only a fragment of its pathway.

reaction | equation | compartment | EC | gene rule | PMID
FACOAL160: Fatty acid  CoA ligase  hexadecanoate | ATP + CoA + Hexadecanoate (n-C16:0) -> AMP + Palmitoyl-CoA (n-C16:0CoA) + Diphosphate | cytosol | 6.2.1.3 | WP_090216324.1 | -
FACOAL161: Fatty acid  CoA ligase  hexadecenoate | ATP + CoA + Hexadecenoate (n-C16:1) -> AMP + Hexadecenoyl-CoA (n-C16:1CoA) + Diphosphate | cytosol | - | WP_090216324.1 | -
FACOAL180: Fatty acid  CoA ligase  octadecanoate | ATP + CoA + Octadecanoate (n-C18:0) -> AMP + Diphosphate + Stearoyl-CoA (n-C18:0CoA) | cytosol | 6.2.1.3 | - | -
FACOAL181: Fatty acid  CoA ligase  octadecenoate | ATP + CoA + Octadecenoate (n-C18:1) -> AMP + Octadecenoyl-CoA (n-C18:1CoA) + Diphosphate | cytosol | - | WP_090216324.1 | -